# Phytohormone action > abscisic acid > transport

Organism: Musa acuminata
Source: MapMan bin assignment (PLAZA 5.0)

Phytohormone action > abscisic acid > transport > abscisic acid transporter (AIT) (3):
Ma06_g02520, Ma07_g08710, Ma02_g18610

Phytohormone action > abscisic acid > transport > abscisic acid transporter (ABCG31) (1):
Ma11_g22490

Identifier: 11.1.4
Parent bin: Phytohormone action > abscisic acid
Child terms with annotated genes: Phytohormone action > abscisic acid > transport > abscisic acid transporter (AIT) (3); Phytohormone action > abscisic acid > transport > abscisic acid transporter (ABCG31) (1)
